A KEGG organism pathway
Organism: Priestia flexa (Prokaryotes > Bacteria > Bacilli > Priestia)
Genes are placed on KEGG's reference pathway by orthology. The organism may not use every step.

Reactions:
- Succinate + Quinone => Fumarate + Hydroquinone. Quinone + Succinate <=> Hydroquinone + Fumarate (R02164, EC 1.3.5.1). Catalysed by succinate dehydrogenase flavoprotein subunit: BC359_04115; succinate dehydrogenase cytochrome b subunit: BC359_04110.

Other genes on the map:
- BC359_02795: NADH dehydrogenase [K03885; EC 1.6.5.9]
- BC359_02915: NADH dehydrogenase [K03885; EC 1.6.5.9]
- BC359_11885: pyridine nucleotide-disulfide oxidoreductase [K03885; EC 1.6.5.9]
- BC359_06175: menaquinol-cytochrome C reductase [K03886; EC 7.1.1.8]
- BC359_06180: cytochrome b6 [K03887; EC 7.1.1.8]
- BC359_06185: cytochrome C oxidase Cbb3 [K03888; EC 7.1.1.8]
- BC359_10940: protoheme IX farnesyltransferase [K02257; EC 2.5.1.141]
- BC359_14155: cytochrome c oxidase subunit IVB [K02277; EC 7.1.1.9]
- BC359_14160: cytochrome B oxidoreductase [K02276; EC 7.1.1.9]
- BC359_14165: cytochrome c oxidase subunit I [K02274; EC 7.1.1.9]
- BC359_14170: cytochrome c oxidase subunit II [K02275; EC 7.1.1.9]
- BC359_09210: cytochrome aa3 quinol oxidase subunit IV [K02829; EC 7.1.1.5]
- BC359_09205: cytochrome aa3 quinol oxidase subunit III [K02828; EC 7.1.1.5]
- BC359_09200: cytochrome ubiquinol oxidase subunit I [K02827; EC 7.1.1.5]
- BC359_09195: cytochrome aa3 quinol oxidase subunit II [K02826; EC 7.1.1.5]
- BC359_07460: cytochrome D ubiquinol oxidase subunit I [K00425; EC 7.1.1.7]
- BC359_15055: cytochrome D ubiquinol oxidase subunit I [K00425; EC 7.1.1.7]
- BC359_03345: cytochrome D ubiquinol oxidase subunit I [K00425; EC 7.1.1.7]
- BC359_07455: cytochrome D ubiquinol oxidase subunit II [K00426; EC 7.1.1.7]
- BC359_15050: cytochrome D ubiquinol oxidase subunit II [K00426; EC 7.1.1.7]
- BC359_03340: hypothetical protein [K00426; EC 7.1.1.7]
- BC359_01965: F0F1 ATP synthase subunit alpha [K02111; EC 7.1.2.2, 7.2.2.1]
- BC359_01975: F0F1 ATP synthase subunit beta [K02112; EC 7.1.2.2, 7.2.2.1]
- BC359_01970: F0F1 ATP synthase subunit gamma [K02115]
- BC359_01960: F0F1 ATP synthase subunit delta [K02113]
- BC359_01980: F0F1 ATP synthase subunit epsilon [K02114]
- BC359_01945: F0F1 ATP synthase subunit A [K02108]
- BC359_01955: ATP synthase F0 subunit B [K02109]
- BC359_01950: F0F1 ATP synthase subunit C [K02110]
- BC359_11560: manganese-dependent inorganic pyrophosphatase [K15986; EC 3.6.1.1]
- BC359_02380: pyrophosphatase [K06019; EC 3.6.1.1]
- BC359_14420: RNA degradosome polyphosphate kinase [K00937; EC 2.7.4.1]

Name of this pathway: Oxidative phosphorylation - Priestia flexa
KEGG pathway bfx00190
Class: Metabolism > Energy metabolism

Modules complete in this genome:
- Cytochrome bc1 complex respiratory unit (M00151)
- Cytochrome c oxidase, prokaryotes (M00155)
- Cytochrome aa3-600 menaquinol oxidase (M00416)
- F-type ATPase, prokaryotes and chloroplasts (M00157)
